# Pantothenate and CoA biosynthesis - Xenorhabdus nematophila ATCC 19061
KEGG pathway xne00770
Organism: Xenorhabdus nematophila ATCC 19061 (Prokaryotes > Bacteria > Enterobacteria > Xenorhabdus)
Projected from a reference pathway through KEGG orthologs, so not all of it need apply to this organism.
Class: Metabolism > Metabolism of cofactors and vitamins

[Coenzyme A biosynthesis, pantothenate => CoA (module M00120, complete in this genome)]
Step 1: Pantothenate => D-4'-Phosphopantothenate. ATP + Pantothenate <=> ADP + D-4'-Phosphopantothenate (R03018, EC 2.7.1.33). Catalysed by type I pantothenate kinase: coaA (XNC1_0289).
Step 2: D-4'-Phosphopantothenate => (R)-4'-Phosphopantothenoyl-L-cysteine. CTP + D-4'-Phosphopantothenate + L-Cysteine <=> CMP + Diphosphate + (R)-4'-Phosphopantothenoyl-L-cysteine (R04231, EC 6.3.2.5). Catalysed by phosphopantothenoylcysteine decarboxylase / phosphopantothenate---cysteine ligase: dfp (XNC1_0177).
Step 3: (R)-4'-Phosphopantothenoyl-L-cysteine => Pantetheine 4'-phosphate. (R)-4'-Phosphopantothenoyl-L-cysteine <=> Pantetheine 4'-phosphate + CO2 (R03269, EC 4.1.1.36). Catalysed by phosphopantothenoylcysteine decarboxylase / phosphopantothenate---cysteine ligase: dfp.
Step 4: Pantetheine 4'-phosphate <=> Dephospho-CoA. ATP + Pantetheine 4'-phosphate <=> Diphosphate + Dephospho-CoA (R03035, EC 2.7.7.3). Catalysed by pantetheine-phosphate adenylyltransferase: coaD (XNC1_0164).
Step 5: Dephospho-CoA => CoA. ATP + Dephospho-CoA <=> ADP + CoA (R00130, EC 2.7.1.24). Catalysed by dephospho-CoA kinase: coaE (XNC1_1073).

[Pantothenate biosynthesis, valine/L-aspartate => pantothenate (module M00119, partly present)]
Step 1: L-Valine <=> 3-Methyl-2-oxobutanoic acid. L-Valine + 2-Oxoglutarate <=> 3-Methyl-2-oxobutanoic acid + L-Glutamate (R01214, EC 2.6.1.42). Catalysed by branched-chain amino acid aminotransferase: ilvE (XNC1_0370).
Step 2: 3-Methyl-2-oxobutanoic acid => 2-Dehydropantoate. 5,10-Methylenetetrahydrofolate + 3-Methyl-2-oxobutanoic acid + H2O <=> Tetrahydrofolate + 2-Dehydropantoate (R01226, EC 2.1.2.11). Catalysed by 3-methyl-2-oxobutanoate hydroxymethyltransferase: panB (XNC1_0900).
Step 3: 2-Dehydropantoate <=> (R)-Pantoate. (R)-Pantoate + NADP+ <=> 2-Dehydropantoate + NADPH + H+ (R02472, EC 1.1.1.169). Catalysed by 2-dehydropantoate 2-reductase: panE (XNC1_0997).
Step 4: New starting compound: L-Aspartate => beta-Alanine. Reaction R00489. No gene is listed for this step.
Step 5: (R)-Pantoate + beta-Alanine => Pantothenate. ATP + (R)-Pantoate + beta-Alanine <=> AMP + Diphosphate + Pantothenate (R02473, EC 6.3.2.1). Catalysed by pantoate--beta-alanine ligase: panC (XNC1_0901).

[Further reactions]
  3-Aminopropanal => beta-Alanine. 3-Aminopropanal + NAD+ + H2O <=> beta-Alanine + NADH + H+ (R00904, EC 1.2.1.3). Catalysed by aldehyde dehydrogenase (NAD+): aldB (XNC1_0875).
  Pantetheine 4'-phosphate <=> Dephospho-CoA. Dephospho-CoA + H2O <=> Pantetheine 4'-phosphate + AMP (R03036, EC 3.6.1.9). Catalysed by nucleoside triphosphate diphosphatase: XNC1_0881.
  CoA + Apo-[acyl-carrier protein] => Acyl-carrier protein + Adenosine 3',5'-bisphosphate. CoA + Apo-[acyl-carrier protein] <=> Adenosine 3',5'-bisphosphate + Acyl-carrier protein (R01625, EC 2.7.8.7). Catalysed by holo-[acyl-carrier protein] synthase: acpS (XNC1_3277); enterobactin synthetase component D / holo-[acyl-carrier protein] synthase: XNC1_1028.
  Acyl-carrier protein => Pantetheine 4'-phosphate + Apo-[acyl-carrier protein]. Acyl-carrier protein + H2O <=> Pantetheine 4'-phosphate + Apo-[acyl-carrier protein] (R01623, EC 3.1.4.14). Catalysed by acyl carrier protein phosphodiesterase: XNC1_0756.
  Pyruvate => (S)-2-Acetolactate. (S)-2-Acetolactate + CO2 <=> 2 Pyruvate (R00226, EC 2.2.1.6). Catalysed by acetolactate synthase I/II/III large subunit: XNC1_0368, ilvI (XNC1_1045), XNC1_3581; acetolactate synthase I/III small subunit: ilvH (XNC1_1046); acetolactate synthase II small subunit: ilvM (XNC1_0369).
  (S)-2-Acetolactate => (R)-2,3-Dihydroxy-3-methylbutanoate. (R)-2,3-Dihydroxy-3-methylbutanoate + NADP+ <=> (S)-2-Acetolactate + NADPH + H+ (R04439, EC 1.1.1.86). Catalysed by ketol-acid reductoisomerase: ilvC (XNC1_0376).
  (R)-2,3-Dihydroxy-3-methylbutanoate => 3-Methyl-2-oxobutanoic acid. (R)-2,3-Dihydroxy-3-methylbutanoate <=> 3-Methyl-2-oxobutanoic acid + H2O (R04441, EC 4.2.1.9). Catalysed by dihydroxy-acid dehydratase: ilvD (XNC1_0371).
  Pantetheine => Pantetheine 4'-phosphate. ATP + Pantetheine <=> ADP + Pantetheine 4'-phosphate (R02971, EC 2.7.1.33). Catalysed by type I pantothenate kinase: coaA.
  N-((R)-Pantothenoyl)-L-cysteine => (R)-4'-Phosphopantothenoyl-L-cysteine. ATP + N-((R)-Pantothenoyl)-L-cysteine <=> ADP + (R)-4'-Phosphopantothenoyl-L-cysteine (R04391, EC 2.7.1.33). Catalysed by type I pantothenate kinase: coaA.

[Modules complete in this genome]
  Valine/isoleucine biosynthesis, pyruvate => valine / 2-oxobutanoate => isoleucine (M00019)
  Coenzyme A biosynthesis, pantothenate => CoA (M00120)
